Dopamine biosynthesis in Aleadryas rufinucha

Class: Catecholamine biosynthesis. Proteins placed by automatic annotation (unreviewed entries).

Other members. Genes: Th_1 (ALERUF_R09401, A0A7K8I7A8)
